NAD(+) biosynthesis in Barnesiella viscericola DSM 18177

Class: Cofactor biosynthesis. Proteins placed by automatic annotation (unreviewed entries).

Sub-pathway: iminoaspartate from L-aspartate (oxidase route)
Step 1 of 1: L-aspartate oxidase (EC 1.4.3.16). Genes: BARVI_07515 (W0EPF1)
  L-aspartate + O2 = iminosuccinate + H2O2 [RHEA:25876]

Sub-pathway: quinolinate from iminoaspartate
Step 1 of 1: quinolinate synthase (EC 2.5.1.72). Genes: nadA (BARVI_07620, W0EPH7)
  iminosuccinate + dihydroxyacetone phosphate = quinolinate + phosphate + 2 H2O + H(+) [RHEA:25888]

Sub-pathway: nicotinate D-ribonucleotide from quinolinate
Step 1 of 1: nicotinate-nucleotide diphosphorylase (carboxylating) (EC 2.4.2.19). Genes: BARVI_01020 (W0EQ74)
  nicotinate beta-D-ribonucleotide + CO2 + diphosphate = quinolinate + 5-phospho-alpha-D-ribose 1-diphosphate + 2 H(+) [RHEA:12733]

Sub-pathway: deamido-NAD(+) from nicotinate D-ribonucleotide
Step 1 of 1: nicotinate-nucleotide adenylyltransferase (EC 2.7.7.18). Genes: nadD (BARVI_00220, W0EKZ4)
  nicotinate beta-D-ribonucleotide + ATP + H(+) = deamido-NAD(+) + diphosphate [RHEA:22860]

Sub-pathway: NAD(+) from deamido-NAD(+) (L-Gln route)
Step 1 of 1: NAD(+) synthase (glutamine-hydrolyzing) (EC 6.3.5.1). Genes: nadE (BARVI_12720, W0EW57)
  deamido-NAD(+) + L-glutamine + ATP + H2O = L-glutamate + AMP + diphosphate + NAD(+) + H(+) [RHEA:24384]
